Galactose metabolism in Fluviispira sanaruensis

Class: Carbohydrate metabolism. Proteins placed by automatic annotation (unreviewed entries).

Member: UDP-glucose 4-epimerase (EC 5.1.3.2). Genes: JCM31447_29200 (A0A4P2VQS4)
  UDP-alpha-D-glucose = UDP-alpha-D-galactose [RHEA:22168]
